# Lipid metabolism > fatty acid biosynthesis > acetyl-CoA generation > plastidial pyruvate dehydrogenase complex > E1 pyruvate dehydrogenase subcomplex > subunit beta

Organism: Zoysia japonica ssp. nagirizaki
Source: MapMan bin assignment (PLAZA 5.0)

Genes assigned to this bin (2):
- Zjn_sc00088.1.g01180.1.am.mkhc
- Zjn_sc00105.1.g00980.1.sm.mkhc

Identifier: 5.1.2.2.1.2
Parent bin: Lipid metabolism > fatty acid biosynthesis > acetyl-CoA generation > plastidial pyruvate dehydrogenase complex > E1 pyruvate dehydrogenase subcomplex
